Galactose metabolism in Corynebacterium tuscaniense

Class: Carbohydrate metabolism. Proteins placed by automatic annotation (unreviewed entries).

Member: UDP-glucose--hexose-1-phosphate uridylyltransferase (EC 2.7.7.12). Genes: galT (CJ203_08230, A0A2N6T3S0)
  alpha-D-galactose 1-phosphate + UDP-alpha-D-glucose = alpha-D-glucose 1-phosphate + UDP-alpha-D-galactose [RHEA:13989]
Member: UDP-glucose 4-epimerase (EC 5.1.3.2). Genes: galE (CJ203_07185, A0A2N6T4D9)
  UDP-alpha-D-glucose = UDP-alpha-D-galactose [RHEA:22168]
